Peptidoglycan biosynthesis in Saccharothrix saharensis

Class: Cell wall biogenesis. Proteins placed by automatic annotation (unreviewed entries).

Member: D-alanine--D-alanine ligase (EC 6.3.2.4). Genes: ddl (FHX81_4352, A0A543JGL6), ddl (FHX81_5740, A0A543JKE0), ddl (FHX81_8081, A0A543JS19)
  2 D-alanine + ATP = D-alanyl-D-alanine + ADP + phosphate + H(+) [RHEA:11224]
Member: UDP-N-acetylmuramate dehydrogenase (EC 1.3.1.98). Genes: murB (FHX81_4722, A0A543JHJ1)
  UDP-N-acetyl-alpha-D-muramate + NADP(+) = UDP-N-acetyl-3-O-(1-carboxyvinyl)-alpha-D-glucosamine + NADPH + H(+) [RHEA:12248]
Member: glutamate racemase (EC 5.1.1.3). Genes: murI (FHX81_3118, A0A543JD84)
  L-glutamate = D-glutamate [RHEA:12813]
Member: UDP-N-acetylmuramoyl-L-alanine--D-glutamate ligase (EC 6.3.2.9). Genes: murD (FHX81_5987, A0A543JL82)
  UDP-N-acetyl-alpha-D-muramoyl-L-alanine + D-glutamate + ATP = UDP-N-acetyl-alpha-D-muramoyl-L-alanyl-D-glutamate + ADP + phosphate + H(+) [RHEA:16429]
Member: UDP-N-acetylglucosamine 1-carboxyvinyltransferase (EC 2.5.1.7). Genes: murA (FHX81_5502, A0A543JK09)
  phosphoenolpyruvate + UDP-N-acetyl-alpha-D-glucosamine = UDP-N-acetyl-3-O-(1-carboxyvinyl)-alpha-D-glucosamine + phosphate [RHEA:18681]
Member: UDP-N-acetylmuramate--L-alanine ligase (EC 6.3.2.8). Genes: murC (FHX81_5993, A0A543JL28)
  UDP-N-acetyl-alpha-D-muramate + L-alanine + ATP = UDP-N-acetyl-alpha-D-muramoyl-L-alanine + ADP + phosphate + H(+) [RHEA:23372]
Member: UDP-N-acetylmuramoyl-L-alanyl-D-glutamate--2,6-diaminopimelate ligase (EC 6.3.2.13). Genes: murE (FHX81_5984, A0A543JLE4)
  UDP-N-acetyl-alpha-D-muramoyl-L-alanyl-D-glutamate + meso-2,6-diaminopimelate + ATP = UDP-N-acetyl-alpha-D-muramoyl-L-alanyl-gamma-D-glutamyl-meso-2,6-diaminopimelate + ADP + phosphate + H(+) [RHEA:23676]
Member: UDP-N-acetylmuramoyl-tripeptide--D-alanyl-D-alanine ligase (EC 6.3.2.10). Genes: murF (FHX81_5985, A0A543JL53)
  D-alanyl-D-alanine + UDP-N-acetyl-alpha-D-muramoyl-L-alanyl-gamma-D-glutamyl-meso-2,6-diaminopimelate + ATP = UDP-N-acetyl-alpha-D-muramoyl-L-alanyl-gamma-D-glutamyl-meso-2,6-diaminopimeloyl-D-alanyl-D-alanine + ADP + phosphate + H(+) [RHEA:28374]
Member: phospho-N-acetylmuramoyl-pentapeptide-transferase (EC 2.7.8.13). Genes: mraY (FHX81_5986, A0A543JL32)
  UDP-N-acetyl-alpha-D-muramoyl-L-alanyl-gamma-D-glutamyl-meso-2,6-diaminopimeloyl-D-alanyl-D-alanine + di-trans,octa-cis-undecaprenyl phosphate = di-trans,octa-cis-undecaprenyl diphospho-N-acetyl-alpha-D-muramoyl-L-alanyl-D-glutamyl-meso-2,6-diaminopimeloyl-D-alanyl-D-alanine + UMP [RHEA:28386]
Member: undecaprenyldiphospho-muramoylpentapeptide beta-N-acetylglucosaminyltransferase (EC 2.4.1.227). Genes: murG (FHX81_5992, A0A543JL39)
  di-trans,octa-cis-undecaprenyl diphospho-N-acetyl-alpha-D-muramoyl-L-alanyl-D-glutamyl-meso-2,6-diaminopimeloyl-D-alanyl-D-alanine + UDP-N-acetyl-alpha-D-glucosamine = di-trans,octa-cis-undecaprenyl diphospho-[N-acetyl-alpha-D-glucosaminyl-(1->4)]-N-acetyl-alpha-D-muramoyl-L-alanyl-D-glutamyl-meso-2,6-diaminopimeloyl-D-alanyl-D-alanine + UDP + H(+) [RHEA:31227]
Member: lipid II isoglutaminyl synthase (glutamine-hydrolyzing) (EC 6.3.5.13); glutaminase (EC 3.5.1.2). Genes: gatD (FHX81_3093, A0A543JD88)
  beta-D-GlcNAc-(1->4)-Mur2Ac(oyl-L-Ala-gamma-D-Glu-L-Lys-D-Ala-D-Ala)-di-trans,octa-cis-undecaprenyl diphosphate + L-glutamine + ATP + H2O = beta-D-GlcNAc-(1->4)-Mur2Ac(oyl-L-Ala-D-isoglutaminyl-L-Lys-D-Ala-D-Ala)-di-trans,octa-cis-undecaprenyl diphosphate + L-glutamate + ADP + phosphate + H(+) [RHEA:57928]
  L-glutamine + H2O = L-glutamate + NH4(+) [RHEA:15889]
Member: lipid II isoglutaminyl synthase (glutamine-hydrolyzing) (EC 6.3.5.13). Genes: murT (FHX81_3092, A0A543JD15)
  beta-D-GlcNAc-(1->4)-Mur2Ac(oyl-L-Ala-gamma-D-Glu-L-Lys-D-Ala-D-Ala)-di-trans,octa-cis-undecaprenyl diphosphate + L-glutamine + ATP + H2O = beta-D-GlcNAc-(1->4)-Mur2Ac(oyl-L-Ala-D-isoglutaminyl-L-Lys-D-Ala-D-Ala)-di-trans,octa-cis-undecaprenyl diphosphate + L-glutamate + ADP + phosphate + H(+) [RHEA:57928]
  beta-D-GlcNAc-(1->4)-Mur2Ac(oyl-L-Ala-gamma-D-O-P-Glu-L-Lys-D-Ala-D-Ala)-di-trans,octa-cis-undecaprenyl diphosphate + NH4(+) = beta-D-GlcNAc-(1->4)-Mur2Ac(oyl-L-Ala-D-isoglutaminyl-L-Lys-D-Ala-D-Ala)-di-trans,octa-cis-undecaprenyl diphosphate + phosphate + H(+) [RHEA:57932]
  beta-D-GlcNAc-(1->4)-Mur2Ac(oyl-L-Ala-gamma-D-Glu-L-Lys-D-Ala-D-Ala)-di-trans,octa-cis-undecaprenyl diphosphate + ATP = beta-D-GlcNAc-(1->4)-Mur2Ac(oyl-L-Ala-gamma-D-O-P-Glu-L-Lys-D-Ala-D-Ala)-di-trans,octa-cis-undecaprenyl diphosphate + ADP [RHEA:59488]
Other members. Genes: FHX81_3065 (A0A543JCY9), FHX81_3510 (A0A543JE78), FHX81_3511 (A0A543JEB2), FHX81_4725 (A0A543JHR8)
